L-threonine biosynthesis in Fusarium coffeatum

Class: Amino-acid biosynthesis. Proteins placed by automatic annotation (unreviewed entries).

Sub-pathway: L-threonine from L-aspartate
Step 2 of 5: aspartate-semialdehyde dehydrogenase (EC 1.2.1.11). Genes: FIESC28_07326 (A0A366RE22)
  L-aspartate 4-semialdehyde + phosphate + NADP(+) = 4-phospho-L-aspartate + NADPH + H(+) [RHEA:24284]
Step 3 of 5: homoserine dehydrogenase (EC 1.1.1.3). Genes: FIESC28_01207 (A0A366S9E2)
  L-homoserine + NADP(+) = L-aspartate 4-semialdehyde + NADPH + H(+) [RHEA:15761]
Step 4 of 5: homoserine kinase (EC 2.7.1.39). Genes: FIESC28_05095 (A0A366RV34)
  L-homoserine + ATP = O-phospho-L-homoserine + ADP + H(+) [RHEA:13985]
